# Methane metabolism - Spiroplasma litorale
KEGG pathway sll00680
Organism: Spiroplasma litorale (Prokaryotes > Bacteria > Mycoplasmatota > Spiroplasma)
The steps and any description are KEGG's general ones. This genome's genes are matched to them by orthology.
Class: Metabolism > Energy metabolism

Methane is metabolized principally by methanotrophs and methanogens in the global carbon cycle. Methanotrophs consume methane as the only source of carbon, while methanogens produce methane as a metabolic byproduct. Methylotrophs, which are microorganisms that can obtain energy for growth by oxidizing one-carbon compounds, such as methanol and methane, are situated between methanotrophs and methanogens. Methanogens can obtain energy for growth by converting a limited number of substrates to methane under anaerobic conditions. Three types of methanogenic pathways are known: CO2 to methane, methanol to methane, and acetate to methane. Methanogens use 2-mercaptoethanesulfonate (CoM; coenzyme M) as the terminal methyl carrier in methanogenesis and have four enzymes for CoM biosynthesis. Coenzyme B-Coenzyme M heterodisulfide reductase (Hdr), requiring for the final reaction steps of methanogenic pathway, is divided into two types: cytoplasmic HdrABC in most methanogens and membrane-bound HdrED in Methanosarcina species. In methanotrophs and methyltrophs methane is oxidized to form formaldehyde, which is at the diverging point for further oxidation to CO2 for energy source and assimilation for biosynthesis. There are three pathways that convert formaldehyde to C2 or C3 compounds: serine pathway, ribulose monophosphate pathway, and xylulose monophosphate pathway. The first two pathways are found in prokaryotes and the third is found in yeast. As a special case of methylotrophs, various amines can be used as carbon sources in trimethylamine metabolism.

Formaldehyde assimilation, ribulose monophosphate pathway (module M00345, partly present):
1. D-Ribulose 5-phosphate + Formaldehyde => D-arabino-Hex-3-ulose 6-phosphate. Reaction R05338. No gene is listed for this step.
2. D-arabino-Hex-3-ulose 6-phosphate => D-Fructose 6-phosphate. Reaction R05339. No gene is listed for this step.
3. D-Fructose 6-phosphate => D-Fructose 1,6-bisphosphate. ATP + D-Fructose 6-phosphate <=> ADP + D-Fructose 1,6-bisphosphate (R00756, EC 2.7.1.11). Catalysed by 6-phosphofructokinase 1: pfkA (SLITO_v1c09050).
4. D-Fructose 1,6-bisphosphate <=> D-Glyceraldehyde 3-phosphate. D-Fructose 1,6-bisphosphate <=> Glycerone phosphate + D-Glyceraldehyde 3-phosphate (R01068, EC 4.1.2.13). Catalysed by fructose-bisphosphate aldolase, class II: fbaA (SLITO_v1c10680).

Further reactions:
- 2-Phospho-D-glycerate <=> Phosphoenolpyruvate. 2-Phospho-D-glycerate <=> Phosphoenolpyruvate + H2O (R00658, EC 4.2.1.11). Catalysed by enolase 1/2/3: eno (SLITO_v1c09100).
- Acetate <=> Acetyl phosphate. ATP + Acetate <=> ADP + Acetyl phosphate (R00315, EC 2.7.2.1). Catalysed by acetate kinase: ackA (SLITO_v1c11140).
- Acetyl phosphate <=> Acetyl-CoA. Acetyl-CoA + Orthophosphate <=> CoA + Acetyl phosphate (R00230, EC 2.3.1.8). Catalysed by phosphate acetyltransferase: pta (SLITO_v1c11130).
- D-Fructose 1,6-bisphosphate => D-Fructose 6-phosphate. D-Fructose 1,6-bisphosphate + H2O <=> D-Fructose 6-phosphate + Orthophosphate (R00762, EC 3.1.3.11). Catalysed by fructose-1,6-bisphosphatase II: glpX (SLITO_v1c08410).
- 2-Phospho-D-glycerate <=> 3-Phospho-D-glycerate (R01518, EC 5.4.2.12). Catalysed by 2,3-bisphosphoglycerate-independent phosphoglycerate mutase: pgm (SLITO_v1c09360).

Compounds on the reference map, across all species:
CO2; Pyruvate; Acetyl-CoA; Acetate; Oxaloacetate; Glycine; Glyoxylate; Formate; L-Serine; Formaldehyde; Phosphoenolpyruvate; L-Tyrosine; D-Fructose 6-phosphate; Tetrahydrofolate; Glycerone phosphate; D-Glyceraldehyde 3-phosphate; Methanol; 5,10-Methylenetetrahydrofolate; (S)-Malate; Hydroxypyruvate; Glycerone; 3-Phospho-D-glycerate; D-Ribulose 5-phosphate; Methylamine; Acetyl phosphate; D-Xylulose 5-phosphate; CO; D-Glycerate; 2-Oxoadipate; D-Fructose 1,6-bisphosphate; Tyramine; Dimethylamine; Trimethylamine; Sulfoacetaldehyde; 2-Phospho-D-glycerate; Methanofuran; Coenzyme F420; Formylmethanofuran; O-Phospho-L-serine; S-Formylglutathione; N-Methyl-L-glutamate; Reduced coenzyme F420; Trimethylamine N-oxide; 5,6,7,8-Tetrahydromethanopterin; 5-Formyl-5,6,7,8-tetrahydromethanopterin; Methane; 3-Phosphonooxypyruvate; Coenzyme M; 2-(Methylthio)ethanesulfonate; 5,10-Methenyltetrahydromethanopterin; L-Malyl-CoA; 5,10-Methylenetetrahydromethanopterin; 5-Methyl-5,6,7,8-tetrahydromethanopterin; Coenzyme B; 5-Amino-6-(1-D-ribitylamino)uracil; Coenzyme M 7-mercaptoheptanoylthreonine-phosphate heterodisulfide; 3-Sulfopyruvate; D-arabino-Hex-3-ulose 6-phosphate; (2R)-O-Phospho-3-sulfolactate; (2R)-3-Sulfolactate; S-(Hydroxymethyl)glutathione; (R)-(Homo)2-citrate; 2-Oxopimelate; 2-Oxosuberate; 7-Oxoheptanoic acid; 7-Mercaptoheptanoic acid; 7-Mercaptoheptanoylthreonine; (-)-threo-Iso(homo)2-citrate; (R)-(Homo)3-citrate; (-)-threo-Iso(homo)3-citrate; 5-Methyl-H4SPT; Tetrahydrosarcinapterin; Coenzyme F420-3; Coenzyme F420-1; Coenzyme F420-0; 7,8-Didemethyl-8-hydroxy-5-deazariboflavin; (2S)-Lactyl-2-diphospho-5'-guanosine; (2S)-2-Phospholactate; cis-(Homo)2-aconitate; cis-(Homo)3-aconitate; gamma-Glutamyltyramine; (5-Formylfuran-3-yl)methyl phosphate; [5-(Aminomethyl)furan-3-yl]methyl phosphate; [5-(Aminomethyl)furan-3-yl]methyl diphosphate; (4-{4-[2-(gamma-L-Glutamylamino)ethyl]phenoxymethyl}furan-2-yl)methanamine; 5-Amino-5-(4-hydroxybenzyl)-6-(D-ribitylimino)-5,6-dihydrouracil; Dehydro coenzyme F420-0; Enolpyruvoyl-2-diphospho-5'-guanosine

Related pathways:
- Glycolysis / Gluconeogenesis; Pentose phosphate pathway; Glycine, serine and threonine metabolism; Glyoxylate and dicarboxylate metabolism; Other carbon fixation pathways; Riboflavin metabolism; Folate biosynthesis
